Organism: Halosaccharopolyspora lacisalsi. Proteins placed by automatic annotation (unreviewed entries).

Member: phosphatidylglycerol--prolipoprotein diacylglyceryl transferase (EC 2.5.1.145). Genes: lgt (FHX42_003188, A0A839DV08)
  L-cysteinyl-[prolipoprotein] + a 1,2-diacyl-sn-glycero-3-phospho-(1'-sn-glycerol) = an S-1,2-diacyl-sn-glyceryl-L-cysteinyl-[prolipoprotein] + sn-glycerol 1-phosphate + H(+) [RHEA:56712]

Pathway: lipoprotein biosynthesis (diacylglyceryl transfer) (protein modification) in Halosaccharopolyspora lacisalsi.
